A KEGG organism pathway
Organism: Nitrogeniibacter mangrovi (Prokaryotes > Bacteria > Betaproteobacteria > Nitrogeniibacter)
Derived from the reference map by orthology, which does not show that the pathway is active here.

[Interactions and regulation (reference wiring, genes placed by orthology)]
  G3580_10270 [glrK] activates G3580_10260 [glrR] by phosphorylation.
  G3580_10260 [glrR] indirectly represses expression of G3580_06765 [fusR].

[Genes]
  hfq (G3580_13655): RNA chaperone Hfq [K03666]
  G3580_05000: anthranilate synthase component I [K01657; EC 4.1.3.27]
  G3580_05015: aminodeoxychorismate/anthranilate synthase component II [K01658; EC 4.1.3.27]
  aroG (G3580_06200): 3-deoxy-7-phosphoheptulonate synthase AroG [K01626; EC 2.5.1.54]
  G3580_10195: 3-deoxy-7-phosphoheptulonate synthase [K01626; EC 2.5.1.54]
  G3580_10270: HAMP domain-containing histidine kinase [K07711; EC 2.7.13.3]
  G3580_10260: response regulator [K07715]
  flhD (G3580_11935): flagellar transcriptional regulator FlhD [K02403]
  flhC (G3580_11930): flagellar transcriptional regulator FlhC [K02402]
  G3580_07140: response regulator [K07667]
  G3580_06765: response regulator transcription factor [K20264]
  G3580_11555: ABC transporter substrate-binding protein [K01999]
  G3580_13765: ABC transporter substrate-binding protein [K01999]
  G3580_16585: ABC transporter substrate-binding protein [K01999]
  G3580_17165: ABC transporter substrate-binding protein [K01999]
  G3580_17760: branched-chain amino acid ABC transporter substrate-binding protein [K01999]
  G3580_16595: branched-chain amino acid ABC transporter permease [K01997]
  G3580_17970: branched-chain amino acid ABC transporter permease [K01997]
  G3580_16590: branched-chain amino acid ABC transporter permease [K01998]
  G3580_17975: ABC transporter ATP-binding protein [K01998]
  G3580_16600: ABC transporter ATP-binding protein [K01995]
  G3580_17980: ABC transporter ATP-binding protein [K01995]
  G3580_16580: ABC transporter ATP-binding protein [K01996]
  G3580_17985: ABC transporter ATP-binding protein [K01996]
  G3580_05240: retention module-containing protein [K20276]
  G3580_00600: long-chain fatty acid--CoA ligase [K01897; EC 6.2.1.3]
  G3580_11455: long-chain-fatty-acid--CoA ligase [K01897; EC 6.2.1.3]
  G3580_16605: long-chain fatty acid--CoA ligase [K01897; EC 6.2.1.3]
  G3580_15780: response regulator [K13815]
  G3580_05955: cyclic nucleotide-binding domain-containing protein [K10914]
  G3580_07495: Crp/Fnr family transcriptional regulator [K10914]
  ribA (G3580_01675): GTP cyclohydrolase II [K01497; EC 3.5.4.25]
  ribD (G3580_13115): bifunctional diaminohydroxyphosphoribosylaminopyrimidine deaminase/5-amino-6-(5-phosphoribosylamino)uracil reductase RibD [K11752; EC 3.5.4.26, 1.1.1.193]
  adeC (G3580_15040): AdeC/AdeK/OprM family multidrug efflux complex outer membrane factor [K18139]
  G3580_09260: ABC transporter substrate-binding protein [K02035]
  G3580_09265: ABC transporter permease [K02033]
  G3580_09270: ABC transporter permease [K02034]
  G3580_10665: ABC transporter ATP-binding protein [K02031, K02032]
  yidC (G3580_19740): membrane protein insertase YidC [K03217]
  G3580_08440: S8 family serine peptidase [K14645; EC 3.4.21.-]
  secE (G3580_16480): preprotein translocase subunit SecE [K03073]
  secG (G3580_08590): preprotein translocase subunit SecG [K03075]
  secY (G3580_16315): preprotein translocase subunit SecY [K03076]
  yajC (G3580_14645): preprotein translocase subunit YajC [K03210]
  secA (G3580_04935): preprotein translocase subunit SecA [K03070; EC 7.4.2.8]
  ftsY (G3580_15430): signal recognition particle-docking protein FtsY [K03110]
  secB (G3580_13160): protein-export chaperone SecB [K03071]
  ffh (G3580_13225): signal recognition particle protein [K03106; EC 3.6.5.4]

[Compounds on the reference map, across all species]
Oxygen; Orthophosphate; Sulfate; Succinate semialdehyde; 4-Aminobutanoate; L-Noradrenaline; L-Adrenaline; L-Fucose; N-Butyryl-L-homoserine lactone; N-(3-Oxooctanoyl)homoserine lactone; N-Heptanoylhomoserine lactone; N-(3-Hydroxy-7-cis-tetradecenoyl)homoserine lactone; 2-Heptyl-3-hydroxy-quinolone; AI-2; 3',5'-Cyclic diGMP; CAI-1; N-Acyl-L-homoserine lactone; cis-11-Methyl-2-dodecenoic acid; 2-Heptyl-4(1H)-quinolone; N-(4-Coumaroyl)-L-homoserine lactone; (4S)-4-Hydroxy-5-phosphooxypentane-2,3-dione; N-(3-Hydroxybutanoyl)-L-homoserine lactone; N-Hexanoyl-L-homoserine lactone; N-(3-Oxohexanoyl)-L-homoserine lactone; N-Octanoyl-L-homoserine lactone; N-3-Hydroxyoctanoyl-L-homoserine lactone; N-3-Oxo-dodecanoyl-L-homoserine lactone; cis-2-Dodecenoic acid; AIP-1; CSP; CSP; Blp; SHP2; SHP3; cCF10; iCF10; cAD1; iAD1; ComX pheromone; PhrA pentapeptide; PhrC pentapeptide; PhrE pentapeptide; PhrF pentapeptide; PhrG pentapeptide; PhrH pentapeptide; PhrK pentapeptide; NprX peptide; PapR peptide; AIP-2; AIP-3; AIP-4; AgrD peptide; AgrD1 peptide; GBAP; R-THMF

The pathway described above: Quorum sensing - Nitrogeniibacter mangrovi
KEGG pathway azq02024
Class: Cellular Processes > Cellular community - prokaryotes

Quorum sensing (QS) is a regulatory system that allows bacteria to share information about cell density and adjust gene expression accordingly. All QS bacteria produce and release chemical signal molecules called autoinducers (AIs) that increase in concentration as a function of cell density. The most commonly studied AIs belong to one of the following three categories: acylated homoserine lactones, also referred to as AI-1, used by Gram-negative bacteria; peptide signals, used by Gram-positive bacteria; and AI-2, used by both Gram-negative and Gram-positive bacteria. QS can be divided into at least 4 steps: production of AIs by the bacterial cell; release of AIs, either actively or passively, into the surrounding environment; recognition of AIs by specific receptors; and leading to changes in gene regulation once they exceed a threshold concentration. The processes controlled by QS include virulence, competence, conjugation, antibiotic production, motility, sporulation, and biofilm formation.

[Related pathways]
  Flagellar assembly
